Organism: Vreelandella glaciei. Proteins placed by automatic annotation (unreviewed entries).

Sub-pathway: 4-methyl-5-(2-phosphoethyl)-thiazole from 5-(2-hydroxyethyl)-4-methylthiazole
Step 1 of 1: hydroxyethylthiazole kinase (EC 2.7.1.50). Genes: thiM (HZS80_10815, A0A7Z0LTB6)
  5-(2-hydroxyethyl)-4-methylthiazole + ATP = 4-methyl-5-(2-phosphooxyethyl)-thiazole + ADP + H(+) [RHEA:24212]

Sub-pathway: thiamine phosphate from 4-amino-2-methyl-5-diphosphomethylpyrimidine and 4-methyl-5-(2-phosphoethyl)-thiazole
Step 1 of 1: thiamine phosphate synthase (EC 2.5.1.3). Genes: thiE (HZS80_10820, A0A7Z0LT77)
  2-(2-carboxy-4-methylthiazol-5-yl)ethyl phosphate + 4-amino-2-methyl-5-(diphosphooxymethyl)pyrimidine + 2 H(+) = thiamine phosphate + CO2 + diphosphate [RHEA:47848]
  4-methyl-5-(2-phosphooxyethyl)-thiazole + 4-amino-2-methyl-5-(diphosphooxymethyl)pyrimidine + H(+) = thiamine phosphate + diphosphate [RHEA:22328]
  2-[(2R,5Z)-2-carboxy-4-methylthiazol-5(2H)-ylidene]ethyl phosphate + 4-amino-2-methyl-5-(diphosphooxymethyl)pyrimidine + 2 H(+) = thiamine phosphate + CO2 + diphosphate [RHEA:47844]

Sub-pathway: thiamine diphosphate from thiamine phosphate
Step 1 of 1: thiamine-phosphate kinase (EC 2.7.4.16). Genes: thiL (HZS80_12255, A0A7Z0LTP8)
  thiamine phosphate + ATP = thiamine diphosphate + ADP [RHEA:15913]

Not placed at a step:
Member: phosphomethylpyrimidine synthase (EC 4.1.99.17). Genes: thiC (HZS80_08175, A0A7Z0LSB4)
  5-amino-1-(5-phospho-beta-D-ribosyl)imidazole + S-adenosyl-L-methionine = 4-amino-2-methyl-5-(phosphooxymethyl)pyrimidine + CO + 5'-deoxyadenosine + formate + L-methionine + 3 H(+) [RHEA:24840]
Member: thiazole synthase (EC 2.8.1.10). Genes: thiG (HZS80_02315, A0A7Z0LQ72)
  [ThiS sulfur-carrier protein]-C-terminal-Gly-aminoethanethioate + 2-iminoacetate + 1-deoxy-D-xylulose 5-phosphate = [ThiS sulfur-carrier protein]-C-terminal Gly-Gly + 2-[(2R,5Z)-2-carboxy-4-methylthiazol-5(2H)-ylidene]ethyl phosphate + 2 H2O + H(+) [RHEA:26297]
Member: aminopyrimidine aminohydrolase (EC 3.5.99.2). Genes: tenA (HZS80_08180, A0A7Z0LSA6)
  4-amino-5-aminomethyl-2-methylpyrimidine + H2O = 4-amino-5-hydroxymethyl-2-methylpyrimidine + NH4(+) [RHEA:31799]
  thiamine + H2O = 5-(2-hydroxyethyl)-4-methylthiazole + 4-amino-5-hydroxymethyl-2-methylpyrimidine + H(+) [RHEA:17509]
Other members. Genes: thiD (HZS80_02235, A0A7Z0LQ64), thiO (HZS80_22145, A0A7Z0LXD0), HZS80_12615 (A0A7Z0RYS3)

Pathway: thiamine diphosphate biosynthesis (cofactor biosynthesis) in Vreelandella glaciei.
